Organism: Manihot esculenta

Inferred computationally, by protein orthology, from the curated rice pathway; names of forms and residue numbers follow that pathway's proteins.

Steps (the source gives no order; links and order are inferred where one step's product is used by another):

(1) Recruitment of DNA2 endonuclease
Inputs: Processive complex:Okazaki fragment:Flap:RPA heterotrimer + LOC110614735
Outputs: Processive complex:Okazaki fragment:Flap:RPA heterotrimer:DNA2
Takes place in: nucleoplasm
Where:
  Processive complex:Okazaki fragment:Flap:RPA heterotrimer = complex of Processive complex:Okazaki fragment:Flap, RPA-C
  Processive complex:Okazaki fragment:Flap = complex of Processive complex:Okazaki fragment, Flap
  Processive complex:Okazaki fragment = complex of Processive complex, Okazaki fragment
  Processive complex = complex of DNA polymerase delta tetramer, RNA primer:DNA primer:origin duplex:PCNA homotrimer
  DNA polymerase delta tetramer = complex of LOC110628780, LOC110620346, LOC110610409, Ghost homologue of POLD4
  RNA primer:DNA primer:origin duplex:PCNA homotrimer = complex of RNA primer:origin duplex:DNA primer, PCNA homotrimer
  RNA primer:origin duplex:DNA primer = complex of DNA primer, RNA primer:origin duplex:DNA polymerase alpha:primase complex
  RNA primer:origin duplex:DNA polymerase alpha:primase complex = complex of RNA primer, origin of replication, DNA polymerase alpha:primase
  DNA polymerase alpha:primase = complex of LOC110629147, LOC110628104, Homologues of POLA3, Ghost homologue of POLA4
  Homologues of POLA3 = any of LOC110630515, LOC110627418
  PCNA homotrimer = complex of 3 Homologues of PCNA
  Homologues of PCNA = any of Manes.02G123000.v8.1, LOC110620030
  RPA-C = complex of LOC110622408, Ghost homologue of RPA1C, LOC110610963
  Processive complex:Okazaki fragment:Flap:RPA heterotrimer:DNA2 = complex of Processive complex:Okazaki fragment:Flap:RPA heterotrimer, LOC110614735
Leads to: step 2

(2) Removal of RNA primer and dissociation of RPA and DNA2
Inputs: Processive complex:Okazaki fragment:Flap:RPA heterotrimer:DNA2
Outputs: Processive complex:Okazaki fragment:Remaining flap + RPA-C + LOC110614735 + AMP + CMP + GMP + UMP
Takes place in: nucleoplasm
Where:
  Processive complex:Okazaki fragment:Remaining flap = complex of Okazaki fragment, Remaining Flap, origin of replication, PCNA homotrimer, DNA polymerase delta tetramer
  CMP = cytidine 5'-monophosphate(2-)
  GMP = guanosine 5'-monophosphate(2-)
  UMP = uridine 5'-monophosphate(2-)
Leads to: step 1, step 3

(3) Removal of remaining Flap
Inputs: Processive complex:Okazaki fragment:Remaining flap
Outputs: Processive complex:nicked DNA from adjacent Okazaki fragments
Takes place in: nucleoplasm
Enzyme or catalyst: Homologues of FEN1A, 5'-flap endonuclease activity
Where:
  Processive complex:nicked DNA from adjacent Okazaki fragments = complex of origin of replication, PCNA homotrimer, DNA polymerase delta tetramer, Okazaki fragment minus Flap
  Homologues of FEN1A = any of LOC110622995, LOC110620217

(4) Joining of adjacent Okazaki fragments
Inputs: Okazaki fragment
Outputs: ligated okazaki fragment
Takes place in: nucleoplasm
Enzyme or catalyst: LOC110625924, DNA ligase activity (EC 6.5.1)

Genes (15): LOC110610409, LOC110610963, LOC110614735, LOC110620030, LOC110620217, LOC110620346, LOC110622408, LOC110622995, LOC110625924, LOC110627418, LOC110628104, LOC110628780, LOC110629147, LOC110630515, Manes.02G123000.v8.1

Name of the pathway: Maturation
Plant Reactome R-MES-9675782

Parent pathway: Synthesis of DNA